Pathway: Cyanoamino acid metabolism - Nitrosospira sp. NRS527
KEGG pathway niz00460
Organism: Nitrosospira sp. NRS527 (Prokaryotes > Bacteria > Betaproteobacteria > Nitrosospira)
Projected from a reference pathway through KEGG orthologs, so not all of it need apply to this organism.
Class: Metabolism > Metabolism of other amino acids

[Reactions]
  L-Asparagine => L-Aspartate. L-Asparagine + H2O <=> L-Aspartate + Ammonia (R00485, EC 3.5.1.1). Catalysed by L-asparaginase / beta-aspartyl-peptidase: NNRS527_02332.
  Glycine <=> L-Serine. 5,10-Methylenetetrahydrofolate + Glycine + H2O <=> Tetrahydrofolate + L-Serine (R00945, EC 2.1.2.1). Catalysed by glycine hydroxymethyltransferase: NNRS527_00004.
